Pathway: Phospholipase D signaling pathway - Panthera leo (lion)
KEGG pathway plez04072
Organism: Panthera leo (lion) (Eukaryotes > Animals > Mammals > Carnivora)
Derived from the reference map by orthology, which does not show that the pathway is active here.
Class: Environmental Information Processing > Signal transduction

Interactions and regulation (reference wiring, genes placed by orthology)
  Key: -> activation, -| inhibition, => induced expression, =| repressed expression, --- binding, -+- dissociation, ..> indirect effect, -/- lost interaction, ... state change.
  EGF -> EGFR group (EGFR, PDGFRA, PDGFRB, KIT, INSR)
  EGFR group -> GRB2; SHC1 group (SHC1, SHC2, SHC3, SHC4); GAB1/GAB2; PTPN11/122228097 [PTPN11]; PIK3CA group (PIK3CA, PIK3CD, PIK3CB, PIK3R2, PIK3R1, 122226940 [PIK3R1_2_3])
  SHC1 group -> SOS1/SOS2
  SOS1/SOS2 -> HRAS group (HRAS, KRAS, NRAS, MRAS, RRAS, RRAS2)
  HRAS group -> RALGDS
  RALGDS -> RALA/RALB
  RALA/RALB -> PLD2/PLD1
  PLD2/PLD1 -> Phosphatidate
  Phosphatidate -> MTOR; SPHK1/SPHK2; RAF1; PIP5K1B/PIP5K1C/PIP5K1A
  RAF1 -> MAP2K1/MAP2K2 (phosphorylation)
  MAP2K1/MAP2K2 -> MAPK1/MAPK3 (phosphorylation)
  SPHK1/SPHK2 -> Sphingosine 1-phosphate
  PIP5K1B/PIP5K1C/PIP5K1A -> 1-Phosphatidyl-D-myo-inositol 4,5-bisphosphate
  1-Phosphatidyl-D-myo-inositol 4,5-bisphosphate -> PLD2/PLD1
  GRB2 -> SOS1/SOS2
  PTPN11/122228097 [PTPN11] -> SOS1/SOS2
  GAB1/GAB2 -> SOS1/SOS2
  PIK3CA group -> Phosphatidylinositol-3,4,5-trisphosphate
  Phosphatidylinositol-3,4,5-trisphosphate -> AKT2/AKT3/AKT1; ARF1/ARF6/122206631 [ARF1_2]; RHOA
  AKT2/AKT3/AKT1 -| TSC1/TSC2 (phosphorylation)
  TSC1/TSC2 -| RHEB
  RHEB -> MTOR
  RHOA -> PLD2/PLD1
  ARF1/ARF6/122206631 [ARF1_2] -> PLD2/PLD1
  PDGFA group (PDGFA, PDGFB, PDGFD, PDGFC) -> EGFR group
  KITLG -> EGFR group
  INS -> EGFR group
  PLCG1/PLCG2 -> D-myo-Inositol 1,4,5-trisphosphate; Diacylglycerol
  Diacylglycerol -> PRKCA
  PRKCA -> PLD2/PLD1
  F2 -> AGTR1 group (AGTR1, F2R, GRM1, GRM2, GRM3, GRM4, GRM5, GRM6, GRM7, GRM8, AVPR1A, AVPR1B, LPAR1, LPAR2, LPAR3, LPAR5, LPAR6, PTGFR, CXCR2, 122226628 [CXCR1])
  AGTR1 group -> PLCB3 group (PLCB3, PLCB1, PLCB4, PLCB2) (indirect effect)
  AGTR1 group -> GNA12; GNA13; GNAS/122215360 [GNAS]
  GNA12 -> PTK2B
  PTK2B -> RHOA
  PLCB3 group -> Diacylglycerol
  GNAS/122215360 [GNAS] -> ADCY1 group (ADCY1, ADCY2, ADCY3, ADCY4, ADCY5, ADCY6, ADCY7, ADCY8, ADCY9)
  ADCY1 group -> 3',5'-Cyclic AMP
  3',5'-Cyclic AMP -> RAPGEF3/RAPGEF4
  RAPGEF3/RAPGEF4 -> RRAS/RRAS2
  RRAS/RRAS2 -> PLD2/PLD1
  GNA13 -> PIK3CG/PIK3R6/PIK3R5
  PIK3CG/PIK3R6/PIK3R5 -> Phosphatidylinositol-3,4,5-trisphosphate
  Phosphatidylinositol-3,4,5-trisphosphate -> CYTH1 group (CYTH1, CYTH2, CYTH3, CYTH4)
  CYTH1 group -> ARF1/122206631 [ARF1_2]
  ARF1/122206631 [ARF1_2] -> PLD2/PLD1
  AGT -> AGTR1 group
  122222684 [IGH] -> FCER1A/FCER1G
  FCER1A/FCER1G -> FYN; SYK
  FYN -> GAB2 (phosphorylation)
  GAB2 -> PIK3CA group
  SYK -> GAB2 (phosphorylation)
  AVP -> AGTR1 group
  Prostaglandin F2alpha -> AGTR1 group
  1-Acyl-sn-glycerol 3-phosphate -> AGTR1 group
  L-Glutamate -> AGTR1 group
  CXCL8/122218152 [IL8] -> AGTR1 group

Genes
  PIP5K1B (122205423): 1-phosphatidylinositol-4-phosphate 5-kinase [K00889; EC 2.7.1.68]
  PIP5K1C (122213764): 1-phosphatidylinositol-4-phosphate 5-kinase [K00889; EC 2.7.1.68]
  PIP5K1A (122228704): 1-phosphatidylinositol-4-phosphate 5-kinase [K00889; EC 2.7.1.68]
  DGKZ (122199273): diacylglycerol kinase (ATP) [K00901; EC 2.7.1.107]
  DGKE (122206477): diacylglycerol kinase (ATP) [K00901; EC 2.7.1.107]
  DGKB (122208303): diacylglycerol kinase (ATP) [K00901; EC 2.7.1.107]
  DGKH (122212950): diacylglycerol kinase (ATP) [K00901; EC 2.7.1.107]
  DGKI (122213562): diacylglycerol kinase (ATP) [K00901; EC 2.7.1.107]
  DGKQ (122218706): diacylglycerol kinase (ATP) [K00901; EC 2.7.1.107]
  DGKA (122224668): diacylglycerol kinase (ATP) [K00901; EC 2.7.1.107]
  DGKD (122226795): diacylglycerol kinase (ATP) [K00901; EC 2.7.1.107]
  DGKG (122230010): diacylglycerol kinase (ATP) [K00901; EC 2.7.1.107]
  PIK3CA (122198690): phosphatidylinositol-4,5-bisphosphate 3-kinase catalytic subunit alpha/beta/delta [K00922; EC 2.7.1.153]
  PIK3CD (122227659): phosphatidylinositol-4,5-bisphosphate 3-kinase catalytic subunit alpha/beta/delta [K00922; EC 2.7.1.153]
  PIK3CB (122229483): phosphatidylinositol-4,5-bisphosphate 3-kinase catalytic subunit alpha/beta/delta [K00922; EC 2.7.1.153]
  PLPP2 (122213643): phospholipid phosphatase [K01080; EC 3.1.3.4, 3.1.3.113, 3.1.3.114, 3.1.3.115]
  PLPP1 (122219965): phospholipid phosphatase [K01080; EC 3.1.3.4, 3.1.3.113, 3.1.3.114, 3.1.3.115]
  PLPP3 (122227327): phospholipid phosphatase [K01080; EC 3.1.3.4, 3.1.3.113, 3.1.3.114, 3.1.3.115]
  PLD2 (122206754): phospholipase D1/2 [K01115; EC 3.1.4.4]
  PLD1 (122229762): phospholipase D1/2 [K01115; EC 3.1.4.4]
  PLCG1 (122215535): phosphatidylinositol phospholipase C, gamma-1 [K01116; EC 3.1.4.11]
  F2 (122199736): coagulation factor II (thrombin) [K01313; EC 3.4.21.5]
  DNM1 (122204969): dynamin 1/3 [K01528; EC 3.6.5.5]
  DNM3 (122211596): dynamin 1/3 [K01528; EC 3.6.5.5]
  PIK3R2 (122214173): phosphoinositide-3-kinase regulatory subunit alpha/beta/delta [K02649]
  PIK3R1 (122220865): phosphoinositide-3-kinase regulatory subunit alpha/beta/delta [K02649]
  122226940: phosphoinositide-3-kinase regulatory subunit alpha/beta/delta [K02649]
  PRKCA (122207303): classical protein kinase C alpha type [K02677; EC 2.7.11.13]
  HRAS (122199586): GTPase HRas [K02833]
  SOS1 (122216393): son of sevenless [K03099]
  SOS2 (122222562): son of sevenless [K03099]
  F2R (122221839): coagulation factor II (thrombin) receptor [K03914]
  AGTR1 (122229703): angiotensin II receptor type 1 [K04166]
  122226628: C-X-C chemokine receptor type 1 [K04175]
  AVPR1A (122223658): arginine vasopressin receptor 1A [K04226]
  AVPR1B (122212348): arginine vasopressin receptor 1B [K04227]
  PTGFR (122227119): prostaglandin F receptor [K04262]
  LPAR6 (122206978): lysophosphatidic acid receptor 6 [K04273]
  LPAR1 (122204886): lysophosphatidic acid receptor 1 [K04289]
  LPAR2 (122214234): lysophosphatidic acid receptor 2 [K04291]
  LPAR3 (122227754): lysophosphatidic acid receptor 3 [K04294]
  GNA12 (122209427): guanine nucleotide-binding protein subunit alpha-12 [K04346]
  RAPGEF4 (122226250): Rap guanine nucleotide exchange factor 4 [K04351]
  EGF (122217951): epidermal growth factor [K04357]
  PDGFA (122210061): platelet-derived growth factor subunit A [K04359]
  EGFR (122205603): epidermal growth factor receptor [K04361; EC 2.7.10.1]
  PDGFRA (122218228): platelet-derived growth factor receptor alpha [K04363; EC 2.7.10.1]
  GRB2 (122207289): growth factor receptor-bound protein 2 [K04364]
  RAF1 (122203952): RAF proto-oncogene serine/threonine-protein kinase [K04366; EC 2.7.11.1]
  MAP2K1 (122221892): mitogen-activated protein kinase kinase 1 [K04368; EC 2.7.12.2]
  MAP2K2 (122213780): mitogen-activated protein kinase kinase 2 [K04369; EC 2.7.12.2]
  MAPK1 (122203763): mitogen-activated protein kinase 1/3 [K04371; EC 2.7.11.24]
  MAPK3 (122209715): mitogen-activated protein kinase 1/3 [K04371; EC 2.7.11.24]
  AKT2 (122209105): RAC serine/threonine-protein kinase [K04456; EC 2.7.11.1]
  AKT3 (122212478): RAC serine/threonine-protein kinase [K04456; EC 2.7.11.1]
  AKT1 (122223188): RAC serine/threonine-protein kinase [K04456; EC 2.7.11.1]
  RHOA (122214341): Ras homolog gene family, member A [K04513]
  INS (122200535): insulin [K04526]
  INSR (122213899): insulin receptor [K04527; EC 2.7.10.1]
  GRM1 (122220468): metabotropic glutamate receptor 1 [K04603]
  GRM5 (122201005): metabotropic glutamate receptor 5 [K04604]
  GRM2 (122214406): metabotropic glutamate receptor 2 [K04605]
  GRM3 (122213163): metabotropic glutamate receptor 3 [K04606]
  GRM4 (122219797): metabotropic glutamate receptor 4 [K04607]
  GRM6 (122200039): metabotropic glutamate receptor 6 [K04608]
  GRM7 (122214606): metabotropic glutamate receptor 7 [K04609]
  GRM8 (122210772): metabotropic glutamate receptor 8 [K04610]
  GNAS (122215356): guanine nucleotide-binding protein G(s) subunit alpha [K04632]
  122215360: guanine nucleotide-binding protein G(s) subunit alpha [K04632]
  GNA13 (122205798): guanine nucleotide-binding protein subunit alpha-13 [K04639]
  SPHK1 (122207051): sphingosine kinase [K04718; EC 2.7.1.91]
  SPHK2 (122207917): sphingosine kinase [K04718; EC 2.7.1.91]
  CXCR2 (122226624): C-X-C chemokine receptor type 2 [K05050]
  PDGFRB (122226329): platelet-derived growth factor receptor beta [K05089; EC 2.7.10.1]
  KIT (122218227): proto-oncogene tyrosine-protein kinase Kit [K05091; EC 2.7.10.1]
  AVP (122214951): arginine vasopressin [K05242]
  PDGFD (122199435): platelet derived growth factor C/D [K05450]
  PDGFC (122217758): platelet derived growth factor C/D [K05450]
  KITLG (122224892): KIT ligand [K05461]
  FYN (122220286): tyrosine-protein kinase Fyn [K05703; EC 2.7.10.2]
  SYK (122205142): spleen tyrosine kinase [K05855; EC 2.7.10.2]
  PLCB3 (122200177): phosphatidylinositol phospholipase C, beta [K05858; EC 3.1.4.11]
  PLCB1 (122215803): phosphatidylinositol phospholipase C, beta [K05858; EC 3.1.4.11]
  PLCB4 (122215806): phosphatidylinositol phospholipase C, beta [K05858; EC 3.1.4.11]
  PLCB2 (122222194): phosphatidylinositol phospholipase C, beta [K05858; EC 3.1.4.11]
  PLCG2 (122207910): phosphatidylinositol phospholipase C, gamma-2 [K05859; EC 3.1.4.11]
  PTK2B (122217638): focal adhesion kinase 2 [K05871; EC 2.7.10.2]
  SHC1 (122211751): SHC-transforming protein 1 [K06279]
  122222684: immunoglobulin heavy chain [K06856]
  MTOR (122228743): serine/threonine-protein kinase mTOR [K07203; EC 2.7.11.1]
  TSC1 (122205549): tuberous sclerosis 1 [K07206]
  TSC2 (122210238): tuberous sclerosis 2 [K07207]
  RHEB (122213022): Ras homolog enriched in brain [K07208]
  PTPN11 (122204265): tyrosine-protein phosphatase non-receptor type 11 [K07293; EC 3.1.3.48]
  122228097: tyrosine-protein phosphatase non-receptor type 11 [K07293; EC 3.1.3.48]
  KRAS (122224356): GTPase KRas [K07827]
  NRAS (122228482): GTPase NRas [K07828]
  RRAS (122208739): Ras-related protein R-Ras [K07829]
  RRAS2 (122199216): Ras-related protein R-Ras2 [K07830]
  MRAS (122229382): Ras-related protein M-Ras [K07831]
  RALA (122205935): Ras-related protein Ral-A [K07834]
  RALB (122228825): Ras-related protein Ral-B [K07835]
  122206631: ADP-ribosylation factor 1/2 [K07937]
  ARF1 (122215867): ADP-ribosylation factor 1/2 [K07937]
  ARF6 (122222537): ADP-ribosylation factor 6 [K07941]
  FCER1G (122211645): high affinity immunoglobulin epsilon receptor subunit gamma [K07983]
  RAPGEF3 (122224470): Rap guanine nucleotide exchange factor 3 [K08014]
  ADCY1 (122205274): adenylate cyclase 1 [K08041; EC 4.6.1.1]
  ADCY2 (122228354): adenylate cyclase 2 [K08042; EC 4.6.1.1]
  ADCY3 (122216552): adenylate cyclase 3 [K08043; EC 4.6.1.1]
  ADCY4 (122222398): adenylate cyclase 4 [K08044; EC 4.6.1.1]
  ADCY5 (122198936): adenylate cyclase 5 [K08045; EC 4.6.1.1]
  ADCY6 (122224489): adenylate cyclase 6 [K08046; EC 4.6.1.1]
  ADCY7 (122207782): adenylate cyclase 7 [K08047; EC 4.6.1.1]
  ADCY8 (122210738): adenylate cyclase 8 [K08048; EC 4.6.1.1]
  ADCY9 (122210318): adenylate cyclase 9 [K08049; EC 4.6.1.1]
  FCER1A (122211507): high affinity immunoglobulin epsilon receptor subunit alpha [K08089]
  GAB2 (122201421): GRB2-associated-binding protein 2 [K08091]
  LPAR5 (122224161): lysophosphatidic acid receptor 5 [K08390]
  RALGDS (122204750): ral guanine nucleotide dissociation stimulator [K08732]
  GAB1 (122217827): GRB2-associated-binding protein 1 [K09593]
  AGT (122201886): angiotensinogen [K09821]
  CXCL8 (122217113): interleukin 8 [K10030]
  122218152: interleukin 8 [K10030]
  AGPAT2 (122204811): lysophosphatidate acyltransferase [K13509; EC 2.3.1.51]
  AGPAT1 (122219739): lysophosphatidate acyltransferase [K13509; EC 2.3.1.51]
  AGPAT3 (122198572): lysophosphatidic acid acyltransferase / lysophosphatidylinositol acyltransferase [K13523; EC 2.3.1.51, 2.3.1.-]
  AGPAT4 (122220572): lysophosphatidic acid acyltransferase / lysophosphatidylinositol acyltransferase [K13523; EC 2.3.1.51, 2.3.1.-]
  PLA2G4A (122212362): cytosolic phospholipase A2 [K16342; EC 3.1.1.4]
  PLA2G4F (122222140): cytosolic phospholipase A2 [K16342; EC 3.1.1.4]
  PLA2G4E (122222141): cytosolic phospholipase A2 [K16342; EC 3.1.1.4]
  PLA2G4D (122222555): cytosolic phospholipase A2 [K16342; EC 3.1.1.4]
  PDGFB (122225142): platelet-derived growth factor subunit B [K17386]
  SHC2 (122213645): SHC-transforming protein 2 [K17447]
  SHC3 (122204960): SHC-transforming protein 3 [K17448]
  SHC4 (122222065): SHC-transforming protein 4 [K17449]
  CYTH1 (122207218): cytohesin [K18441]
  CYTH2 (122208326): cytohesin [K18441]
  CYTH3 (122210072): cytohesin [K18441]
  CYTH4 (122225096): cytohesin [K18441]
  AGPAT5 (122217327): lysophosphatidiate acyltransferase [K19007; EC 2.3.1.51]
  PIK3CG (122206263): phosphatidylinositol-4,5-bisphosphate 3-kinase catalytic subunit gamma [K21289; EC 2.7.1.153]
  PIK3R6 (122206712): phosphoinositide-3-kinase regulatory subunit 5/6 [K21290]
  PIK3R5 (122207133): phosphoinositide-3-kinase regulatory subunit 5/6 [K21290]
  DNM2 (122213966): dynamin 2 [K23484; EC 3.6.5.5]
